A KEGG organism pathway
Organism: Baudoinia panamericana (Eukaryotes > Fungi > Ascomycetes > Dothideomycetes)
Projected from a reference pathway through KEGG orthologs, so not all of it need apply to this organism.
Only part of this genome's gene assignments is listed here.

## Genes
  BAUCODRAFT_34468: hypothetical protein [K02999; EC 2.7.7.6]
  BAUCODRAFT_85149: hypothetical protein [K03006; EC 2.7.7.6]
  BAUCODRAFT_258454: hypothetical protein [K03007]
  BAUCODRAFT_127330: hypothetical protein [K03008]
  BAUCODRAFT_65631: hypothetical protein [K03010; EC 2.7.7.6]
  BAUCODRAFT_123413: hypothetical protein [K03011]
  BAUCODRAFT_125443: hypothetical protein [K03012]
  BAUCODRAFT_34618: hypothetical protein [K03013]
  BAUCODRAFT_36057: hypothetical protein [K03014]
  BAUCODRAFT_228826: hypothetical protein [K03015]
  BAUCODRAFT_31455: hypothetical protein [K03017]
  BAUCODRAFT_78328: hypothetical protein [K03018; EC 2.7.7.6]
  BAUCODRAFT_33950: hypothetical protein [K03021; EC 2.7.7.6]

Name of this pathway: RNA polymerase - Baudoinia panamericana
KEGG pathway bcom03020
Class: Genetic Information Processing > Transcription
